Inositol phosphate metabolism - Companilactobacillus farciminis
KEGG pathway lfm00562
Organism: Companilactobacillus farciminis (Prokaryotes > Bacteria > Bacilli > Companilactobacillus)
Projected from a reference pathway through KEGG orthologs, so not all of it need apply to this organism.
Class: Metabolism > Carbohydrate metabolism

Reactions
1D-myo-Inositol 3-phosphate => myo-Inositol. 1D-myo-Inositol 3-phosphate + H2O <=> myo-Inositol + Orthophosphate (R01187, EC 3.1.3.25). Catalysed by myo-inositol-1(or 4)-monophosphatase: LF20184_07730.
Inositol 1-phosphate => myo-Inositol. Inositol 1-phosphate + H2O <=> myo-Inositol + Orthophosphate (R01185, EC 3.1.3.25). Catalysed by myo-inositol-1(or 4)-monophosphatase: LF20184_07730.
Glycerone phosphate => D-Glyceraldehyde 3-phosphate. D-Glyceraldehyde 3-phosphate <=> Glycerone phosphate (R01015, EC 5.3.1.1). Catalysed by triosephosphate isomerase (TIM): LF20184_03940, LF20184_00550.
myo-Inositol 4-phosphate => myo-Inositol. myo-Inositol 4-phosphate + H2O <=> myo-Inositol + Orthophosphate (R01186, EC 3.1.3.25). Catalysed by myo-inositol-1(or 4)-monophosphatase: LF20184_07730.
scyllo-Inositol <=> 2,4,6/3,5-Pentahydroxycyclohexanone. scyllo-Inositol + NADP+ <=> 2,4,6/3,5-Pentahydroxycyclohexanone + NADPH + H+ (R09954, EC 1.1.1.-). Catalysed by scyllo-inositol 2-dehydrogenase (NADP+): LF20184_05475.

Compounds on the reference map, across all species
Acetyl-CoA; D-Glucose 6-phosphate; Glycerone phosphate; D-Glyceraldehyde 3-phosphate; myo-Inositol; D-Glucuronate; 3-Oxopropanoate; D-Tagaturonate; 1,2-Diacyl-sn-glycerol; 2,4,6/3,5-Pentahydroxycyclohexanone; Inositol 1-phosphate; 1-Phosphatidyl-D-myo-inositol; Phytic acid; 1D-myo-Inositol 1,4-bisphosphate; 1D-myo-Inositol 1,3,4-trisphosphate; D-myo-Inositol 1,4,5-trisphosphate; 1D-myo-Inositol 1,3,4,5-tetrakisphosphate; 1-Phosphatidyl-1D-myo-inositol 4-phosphate; 1D-myo-Inositol 1,3,4,5,6-pentakisphosphate; myo-Inositol 4-phosphate; D-Bornesitol; L-Bornesitol; 1D-myo-Inositol 3-phosphate; D-myo-Inositol 1,3-bisphosphate; D-myo-Inositol 3,4-bisphosphate; 3D-3,5/4-Trihydroxycyclohexane-1,2-dione; 1D-myo-Inositol 1,3,4,6-tetrakisphosphate; 1D-myo-Inositol 3,4,5,6-tetrakisphosphate; 1-Phosphatidyl-1D-myo-inositol 3-phosphate; D-myo-Inositol 1,2,4,5,6-pentakisphosphate; Inositol 1,2,3,5,6-pentakisphosphate; 1-Phosphatidyl-D-myo-inositol 4,5-bisphosphate; Phosphatidylinositol-3,4,5-trisphosphate; scyllo-Inositol; 2-Deoxy-5-keto-D-gluconic acid; 2-Deoxy-5-keto-D-gluconic acid 6-phosphate; 1-Phosphatidyl-1D-myo-inositol 3,4-bisphosphate; 1D-myo-Inositol 1,4,5,6-tetrakisphosphate; 1-Phosphatidyl-1D-myo-inositol 3,5-bisphosphate; 1-Phosphatidyl-1D-myo-inositol 5-phosphate; 5-Deoxy-D-glucuronate; CDP-1L-myo-inositol; Bis(1L-myo-inositol)-3,1'-phosphate 1-phosphate; 1D-chiro-Inositol; 1-Keto-D-chiro-inositol; 3-Dehydro-scyllo-inosose; 5-Dehydro-L-gluconate

Related pathways
Glycolysis / Gluconeogenesis; Citrate cycle (TCA cycle); Pentose and glucuronate interconversions; Glycerophospholipid metabolism
